Plant polysaccharide degradation in Bifidobacterium adolescentis ERR1022320
Subsystem of AGORA2 Bifidobacterium adolescentis ERR1022320, a genome-scale metabolic model of Bifidobacterium adolescentis ERR1022320, version 2.01. It holds 14 reactions and 6 genes.

1. arabinotriose arabinosidase (ARABASE3e), EC 3.2.1.55
   Arabinotriose + 2 H2O -> 3 L-arabinose  (extracellular space)
   Genes: ERR1022320.contigs.RAST.CDS.452
   MetaNetX MNXR80461

2. Arabinogalactan degradation by beta-galactosidase, endo-arabinofuranosidase and beta-glucuronidase, extracellular/periplasmatic (ARABINOGALASEe), EC 3.2.1.23, 3.2.1.99, 3.2.1.31
   Larch arabinogalactan + 659 H2O -> 92 L-arabinose + 552 D-Galactose + 15 D-glucuronate + 15 H+  (extracellular space)

3. Arabinoxylan degradation, gut microbiota specific (ARABINOXYL_DEGe)
   Arabinoxylan + 53 H2O -> 18 L-arabinose + 3 D-Galactose + 3 D-glucose + 30 aldehydo-D-xylose  (extracellular space)

4. Inulin degradation by beta-2->1-fructanase (INULINASE)
   29 H2O + Chicory inulin -> 29 D-Fructose + D-glucose  (cytosol)

5. Beta-2-1 fructan degradation, extracellular (KESTOASEe), EC 3.2.1.65
   2 H2O + Kestose (2 fru, 1 glc inulin-type fructo-oligosaccharide) -> 2 D-Fructose + D-glucose  (extracellular space)

6. Beta-2-1 fructan degradation, extracellular (KESTOPTASEe), EC 3.2.1.65
   4 H2O + Kestopentaose (4 fru, 1 glc inulin-type fructo-oligosaccharide) -> 4 D-Fructose + D-glucose  (extracellular space)

7. Beta-2-1 fructan degradation, extracellular (KESTOTTRASEe), EC 3.2.1.65
   3 H2O + Kestotetraose (3 fru, 1 glc inulin-type fructo-oligosaccharide) -> 3 D-Fructose + D-glucose  (extracellular space)

8. a-galactosidase (stachyose) (STYSGH), EC 3.2.1.22
   H2O + Stachyose <-> D-Galactose + Raffinose  (cytosol)
   Genes: ERR1022320.contigs.RAST.CDS.449 or ERR1022320.contigs.RAST.CDS.105 or ERR1022320.contigs.RAST.CDS.1850
   MetaNetX MNXR35877

9. Raffinose galactohydrolase (RAFGH), EC 3.2.1.22
   H2O + Raffinose -> D-Galactose + Sucrose  (cytosol)
   Genes: ERR1022320.contigs.RAST.CDS.1850 or ERR1022320.contigs.RAST.CDS.449 or ERR1022320.contigs.RAST.CDS.105
   MetaNetX MNXR32322

10. sucrose hydrolyzing enzyme (SUCR), EC 3.2.1.26
   H2O + Sucrose -> D-Fructose + D-glucose  (cytosol)
   Genes: ERR1022320.contigs.RAST.CDS.100
   MetaNetX MNXR93687

11. raffinose hydrolyzing enzyme (RAFH), EC 3.2.1.26
   H2O + Raffinose -> D-Fructose + Melibiose  (cytosol)
   Genes: ERR1022320.contigs.RAST.CDS.1436
   MetaNetX MNXR84097

12. a-galactosidase (melibiose) (GALS3), EC 3.2.1.22
   H2O + Melibiose -> D-Galactose + D-glucose  (cytosol)
   Genes: ERR1022320.contigs.RAST.CDS.1850 or ERR1022320.contigs.RAST.CDS.449 or ERR1022320.contigs.RAST.CDS.105
   MetaNetX MNXR93706

13. Xylan degradation, assumed extracellular (XYLAN_DEGe), EC 3.2.1.8
   527 H2O + Oat spelt xylan -> 528 aldehydo-D-xylose  (extracellular space)

14. Xylotetraose degradation (XYLOTTR_DEG)
   4 H2O + Xylooligosaccharide, xylotetraose -> 4 aldehydo-D-xylose  (cytosol)

Genes: ERR1022320.contigs.RAST.CDS.452, ERR1022320.contigs.RAST.CDS.1850, ERR1022320.contigs.RAST.CDS.449, ERR1022320.contigs.RAST.CDS.105, ERR1022320.contigs.RAST.CDS.1436, ERR1022320.contigs.RAST.CDS.100